A KEGG organism pathway
Organism: Xanthomonas vesicatoria (Prokaryotes > Bacteria > other Gammaproteobacteria > Xanthomonas)
The steps and any description are KEGG's general ones. This genome's genes are matched to them by orthology.

Genes
- BJD12_17910: preprotein translocase subunit SecY [K03076]
- BJD12_17745: preprotein translocase subunit SecE [K03073]
- BJD12_04375: preprotein translocase subunit SecG [K03075]
- BJD12_03575: protein-export membrane protein SecD [K03072]
- BJD12_03570: protein-export membrane protein SecF [K03074]
- BJD12_03580: preprotein translocase subunit YajC [K03210]
- BJD12_12510: membrane protein insertase YidC [K03217]
- BJD12_16925: preprotein translocase subunit SecA [K03070; EC 7.4.2.8]
- BJD12_13680: protein-export chaperone SecB [K03071]
- BJD12_19765: signal recognition particle protein [K03106; EC 3.6.5.4]
- ffs (BJD12_18640): signal recognition particle sRNA small type [K01983]
- BJD12_03770: signal recognition particle-docking protein FtsY [K03110]
- tatA (BJD12_11785): Sec-independent protein translocase TatA [K03116]
- BJD12_11780: twin arginine-targeting protein translocase TatB [K03117]
- BJD12_11775: twin arginine-targeting protein translocase TatC [K03118]
- BJD12_19985: signal peptidase I [K03100; EC 3.4.21.89]
- BJD12_19580: signal peptidase II [K03101; EC 3.4.23.36]

This pathway is Protein export - Xanthomonas vesicatoria.
KEGG pathway xve03060
Class: Genetic Information Processing > Folding, sorting and degradation
